Organism: Homo sapiens
Evidence: text mining, prediction, high-throughput screens or automatic expansion of pathway diagrams; not curated as such by hand

Text-mined or predicted regulation:
- CDK1 (Cyclin-dependent kinase 1) acts on [this gene product] [RLIMS-P; PMID 28012276]
- Transcription factors without a cited paper, each regulates transcription of [this gene product]: ARID2, ARID3A, CREB3L1, CXXC4, E2F1, E2F4, E2F5, ELK1, GABPA, HBP1, KLF1, KLF13, KLF5, MXI1, NRF1, SIX5, SP4, SREBF1, TBP, TFDP1, TGIF2, THAP11, ZBTB11, ZFX, ZHX1, ZHX2, ZNF143 [ReMap, DoRothEA confidence D]; EGR1, STAT1, TFAP2C [PAZAR, DoRothEA confidence D]; ETS1 [PAZAR, ReMap, DoRothEA confidence B]; ZBTB33 [HOCOMOCO, JASPAR, ReMap, DoRothEA confidence C]
- Phosphorylation at Thr195 by CDK1 [RLIMS-P; PMID 28012276]
- Phosphorylation at Ser201 by CDK1 [RLIMS-P; PMID 28012276]

Target: CENPT
Identifier: Q96BT3
Protein name: Centromere protein T